L-leucine biosynthesis in Turneriella parva DSM 21527

Class: Amino-acid biosynthesis. Proteins placed by automatic annotation (unreviewed entries).

Sub-pathway: L-leucine from 3-methyl-2-oxobutanoate
Step 1 of 4: 2-isopropylmalate synthase (EC 2.3.3.13). Genes: leuA (Turpa_3611, I4BAD8)
  3-methyl-2-oxobutanoate + acetyl-CoA + H2O = (2S)-2-isopropylmalate + CoA + H(+) [RHEA:21524]
Step 2 of 4: 3-isopropylmalate dehydratase (EC 4.2.1.33). Genes: leuD (Turpa_3138, I4B920), leuC (Turpa_3139, I4B921)
  (2R,3S)-3-isopropylmalate = (2S)-2-isopropylmalate [RHEA:32287]
Step 3 of 4: 3-isopropylmalate dehydrogenase (EC 1.1.1.85). Genes: leuB (Turpa_1971, I4B5R1)
  (2R,3S)-3-isopropylmalate + NAD(+) = 4-methyl-2-oxopentanoate + CO2 + NADH [RHEA:32271]
Step 4 of 4: branched-chain-amino-acid transaminase (EC 2.6.1.42). Genes: ilvE (Turpa_2852, I4B884)
  L-isoleucine + 2-oxoglutarate = (S)-3-methyl-2-oxopentanoate + L-glutamate [RHEA:24801]
  L-valine + 2-oxoglutarate = 3-methyl-2-oxobutanoate + L-glutamate [RHEA:24813]
  L-leucine + 2-oxoglutarate = 4-methyl-2-oxopentanoate + L-glutamate [RHEA:18321]
